phosphatidylcholine biosynthesis I

Organism: Amaranthus hypochondriacus
Source: AhypochondriacusCyc enzyme list, placed on PMN pathways by enzyme name (computationally predicted pathway/genome database)

Identifier: PWY3O-450
Synonyms: CDP-choline pathway; Kennedy pathway
Pathway class: Phosphatidylcholine Biosynthesis
Evidence in the reference record: author statement, computational
References: PMID 16807089

Summary (from the reference record of this pathway):
General Background Phosphatidylcholine is one of the major constituents of membrane phospholipids in eukaryotes (see superpathway of phospholipid biosynthesis II (plants)). It is also present in the membranes of some bacteria. The phosphatidylcholine biosynthetic pathways vary among different organisms. At least four alternative routes have been reported in plants (see 1-4 below, [PMID 16666397, 16666464, 11115895, 7998981, 15147879]). Additional routes were reported in animals and yeast (see 1 and 5 below, [PMID 438165, 16246068] and reviewed in [PMID 18204095, 17010666]) and bacteria (see 1, 5 and 6 below, [PMID 10858449, 14756787] and reviewed in [PMID 14663079, 20656373]). 1) The first pathway (depicted here) is a branch of the Kennedy pathway for the de novo biosynthesis of phosphatidylethanolamine (a phosphatidylethanolamine) and phosphatidylcholine (a phosphatidylcholine) in eukaryotes (reviewed in [PMID 20503434]) (see also phosphatidylethanolamine biosynthesis II). 2) The second pathway (phosphatidylcholine biosynthesis II) depends on three consecutive N-methylation steps that are carried out on phospho-bases, phosphoethanolamine, phospho-N-methylethanolamine, and phospho-N-dimethylethanolamine. 3) The third pathway (phosphatidylcholine biosynthesis III) depends on an initial N-methylation with phospho-base phosphoethanolamine, and followed by two downstream N-methylations on phosphatidyl-bases, phosphatidyl-N-methylethanolamine and phosphatidyl-N-dimethylethanolamine. In plants, phosphatidyl-N-methylethanolamine is believed to be derived from CDP-methylethanolamine, whereas in animals, it is a direct methylation product from phosphatidylethanolamine [PMID 438165]. 4) The fourth pathway (phosphatidylcholine biosynthesis IV) depends on two N-methylations with phospho-base phosphoethanolamine and phospho-N-methylethanolamine, followed by a downstream N-methylation on phosphatidyl-base phosphatidyl-N-dimethylethanolamine. 5) The fifth pathway (phosphatidylcholine biosynthesis V) depends on the direct conversion of the phosphatidyl-base phosphatidylethanolamine to phosphatidylcholine by successive methylations. 6) The sixth pathway (phosphatidylcholine biosynthesis VI) involves a one-step direct condensation of choline with CDP-diacylglycerol to form phosphatidylcholine by the bacterial enzyme phosphatidylcholine synthase (EC 2.7.8.24). About This Pathway This pathway depends on choline kinase and on the availability of choline. Animals obtain choline, an essential nutrient, primarily from the diet. They can also produce choline by conversion of phosphatidylethanolamine to phosphatidylcholine (see 5 above) followed by catabolism of phosphatidylcholine to choline (see pathway phospholipases) (reviewed in [PMID 18204095]). The yeast Saccharomyces cerevisiae also utilizes the pathway shown here, although the methylation pathway shown in phosphatidylcholine biosynthesis V is its primary pathway. In the pathway shown here, either exogenous choline is taken up by active transport, or endogenous choline can be obtained from phosphatidylcholine turnover (reviewed in [PMID 17010666, 16246068]). It is generally accepted that plants produce phosphatidylcholine via a mixed CDP-choline and methylation pathway (in [PMID 15147879]) (see pathway superpathway of phosphatidylcholine biosynthesis). Choline kinase activity has been reported from a number of plants such as Arabidopsis [PMID 15147879], soybean [PMID 8934624] and castor bean [PMID 2925673]. In Arabidopsis, this pathway is significant when the plants are under salt stress [PMID 2925673]. In addition, this pathway has been identified in the bacterium Treponema denticola [PMID 14756787].

Reaction steps:
1. choline + ATP => H+ + phosphocholine + ADP (EC 2.7.1.32; CHOLINE-KINASE-RXN)
   no enzyme is linked to this step in the database
2. H+ + phosphocholine + CTP => CDP-choline + diphosphate (EC 2.7.7.15; 2.7.7.15-RXN)
   enzyme: CTP:phosphocholine cytidylyltransferase, encoded by AH006306, AH003446, AH003450
3. a 1,2-diacyl-sn-glycerol + CDP-choline => a phosphatidylcholine + CMP + H+ (EC 2.7.8.2; RXN-5781)
   enzyme: diacylglycerol cholinephosphotransferase, encoded by AH007372, AH004016

Genes (5): AH006306, AH003446, AH003450, AH007372, AH004016
